Thiamine diphosphate biosynthesis in Xanthomonas hortorum pv. vitians

Class: Cofactor biosynthesis. Proteins placed by automatic annotation (unreviewed entries).

Sub-pathway: thiamine phosphate from 4-amino-2-methyl-5-diphosphomethylpyrimidine and 4-methyl-5-(2-phosphoethyl)-thiazole
Step 1 of 1: thiamine phosphate synthase (EC 2.5.1.3). Genes: thiE_2 (CFBP498_45290, A0A6V7FBB3)
  2-(2-carboxy-4-methylthiazol-5-yl)ethyl phosphate + 4-amino-2-methyl-5-(diphosphooxymethyl)pyrimidine + 2 H(+) = thiamine phosphate + CO2 + diphosphate [RHEA:47848]
  4-methyl-5-(2-phosphooxyethyl)-thiazole + 4-amino-2-methyl-5-(diphosphooxymethyl)pyrimidine + H(+) = thiamine phosphate + diphosphate [RHEA:22328]
  2-[(2R,5Z)-2-carboxy-4-methylthiazol-5(2H)-ylidene]ethyl phosphate + 4-amino-2-methyl-5-(diphosphooxymethyl)pyrimidine + 2 H(+) = thiamine phosphate + CO2 + diphosphate [RHEA:47844]

Sub-pathway: thiamine diphosphate from thiamine phosphate
Step 1 of 1: thiamine-phosphate kinase (EC 2.7.4.16). Genes: thiL (CFBP498_15630, A0A6V7CPF3)
  thiamine phosphate + ATP = thiamine diphosphate + ADP [RHEA:15913]

Not placed at a step:
Member: phosphomethylpyrimidine synthase (EC 4.1.99.17). Genes: thiC (CFBP498_45630, A0A6V7FB18)
  5-amino-1-(5-phospho-beta-D-ribosyl)imidazole + S-adenosyl-L-methionine = 4-amino-2-methyl-5-(phosphooxymethyl)pyrimidine + CO + 5'-deoxyadenosine + formate + L-methionine + 3 H(+) [RHEA:24840]
Member: thiazole synthase (EC 2.8.1.10). Genes: thiG (CFBP498_44200, A0A6V7F9G7)
  [ThiS sulfur-carrier protein]-C-terminal-Gly-aminoethanethioate + 2-iminoacetate + 1-deoxy-D-xylulose 5-phosphate = [ThiS sulfur-carrier protein]-C-terminal Gly-Gly + 2-[(2R,5Z)-2-carboxy-4-methylthiazol-5(2H)-ylidene]ethyl phosphate + 2 H2O + H(+) [RHEA:26297]
Other members. Genes: thiD (CFBP498_34930, A0A6V7EET3)
